L-aspartate biosynthesis

Organism: Oryza nivara
Source: OnivaraCyc enzyme list, placed on PMN pathways by enzyme name (computationally predicted pathway/genome database)

Identifier: ASPARTATESYN-PWY
Synonyms: L-aspartate biosynthesis and degradation
Pathway class: L-aspartate Biosynthesis
Part of: superpathway of L-threonine biosynthesis; superpathway of L-isoleucine biosynthesis I
Linked pathways: L-aspartate -> L-homoserine biosynthesis -> NAD de novo biosynthesis I (from aspartate) -> Amino Acid Biosynthesis -> phosphopantothenate biosynthesis I; oxaloacetate -> TCA cycle I (prokaryotic)
Evidence in the reference record: experimental

Summary (from the reference record of this pathway):
In addition to be a building block for protein synthesis, aspartate, along with glutamate, glutamine, and asparagine are used to transport nitrogen through out the plant, and they represent 70% total free amino acids in Arabidopsis. Nitrogen is first assimilated from the soil into glutamine and glutamate via glutamine synthetase and glutamate synthase, and later into aspartate and asparagine via aspartate aminotransferase and asparagine synthetase. There are six genes in Arabidopsis that encode aspartate aminotransferase, two for the cytosolic isoform (ASP2 and ASP4), two (ASP5 and AtAAT) for the chloroplast, one (ASP1) for mitochondrial, and one (ASP3) for peroxisomal. ASP2 encodes the major cytosolic isoform. It is responsible for synthesizing the bulk of aspartate in the light, which supplies the precursor for asparagine synthesis in the dark[PMID 12068109]. The chloroplast, mitochondrial and peroxisomal isoforms, along with malate dehydrogenase, are predicted to be involved in shuttling reducing powers (NADH) between subcellular compartments via the malate-aspartate shuttle[PMID 16623902].

Reaction steps:
1. oxaloacetate + L-glutamate <=> L-aspartate + 2-oxoglutarate (EC 2.6.1.1; ASPAMINOTRANS-RXN)
   enzyme: aspartate transaminase, encoded by ONIVA01G36070, ONIVA02G11110, ONIVA01G43640, ONIVA02G38030, ONIVA06G21310

Genes (5): ONIVA01G36070, ONIVA02G11110, ONIVA01G43640, ONIVA02G38030, ONIVA06G21310
